One carbon pool by folate - Methylocella silvestris
KEGG pathway msl00670
Organism: Methylocella silvestris (Prokaryotes > Bacteria > Alphaproteobacteria > Methylocella)
Derived from the reference map by orthology, which does not show that the pathway is active here.
Class: Metabolism > Metabolism of cofactors and vitamins

C1-unit interconversion, prokaryotes (module M00140, complete in this genome):
Step 1: Tetrahydrofolate <=> 5,10-Methylenetetrahydrofolate. 5,10-Methylenetetrahydrofolate + Glycine + H2O <=> Tetrahydrofolate + L-Serine (R00945, EC 2.1.2.1). Catalysed by glycine hydroxymethyltransferase: Msil_2110.
Step 2: 5,10-Methylenetetrahydrofolate <=> 5,10-Methenyltetrahydrofolate. 5,10-Methylenetetrahydrofolate + NADP+ <=> 5,10-Methenyltetrahydrofolate + NADPH (R01220, EC 1.5.1.5). Catalysed by methylenetetrahydrofolate dehydrogenase (NADP+) / methenyltetrahydrofolate cyclohydrolase: Msil_1881.
Step 3: 5,10-Methenyltetrahydrofolate <=> 10-Formyltetrahydrofolate. 5,10-Methenyltetrahydrofolate + H2O <=> 10-Formyltetrahydrofolate + H+ (R01655, EC 3.5.4.9). Catalysed by methylenetetrahydrofolate dehydrogenase (NADP+) / methenyltetrahydrofolate cyclohydrolase: Msil_1881.
Step 4: 10-Formyltetrahydrofolate <=> Tetrahydrofolate. Tetrahydrofolate + Formate + ATP <=> ADP + Orthophosphate + 10-Formyltetrahydrofolate (R00943, EC 6.3.4.3). Catalysed by formate--tetrahydrofolate ligase: Msil_1712.

Further reactions:
5-Methyltetrahydrofolate <=> Tetrahydrofolate. 5-Methyltetrahydrofolate + L-Homocysteine <=> Tetrahydrofolate + L-Methionine (R00946, EC 2.1.1.13). Catalysed by 5-methyltetrahydrofolate--homocysteine methyltransferase: Msil_3545.
Tetrahydrofolate <=> 5,10-Methylenetetrahydrofolate. [Protein]-S8-aminomethyldihydrolipoyllysine + Tetrahydrofolate <=> Dihydrolipoylprotein + 5,10-Methylenetetrahydrofolate + Ammonia (R04125, EC 2.1.2.10). Catalysed by glycine cleavage system T protein (aminomethyltransferase): Msil_3603, Msil_3605, Msil_1217.
5,10-Methylenetetrahydrofolate <=> Dihydrofolate. dUMP + 5,10-Methylenetetrahydrofolate <=> Dihydrofolate + dTMP (R02101, EC 2.1.1.45). Catalysed by thymidylate synthase: Msil_0600.
Dihydrofolate <=> Tetrahydrofolate. Tetrahydrofolate + NAD+ <=> Dihydrofolate + NADH + H+ (R00936, EC 1.5.1.3). Catalysed by dihydrofolate reductase: Msil_0603.
Dihydrofolate <=> Tetrahydrofolate. Tetrahydrofolate + NADP+ <=> Dihydrofolate + NADPH + H+ (R00939, EC 1.5.1.3). Catalysed by dihydrofolate reductase: Msil_0603.
5,10-Methylenetetrahydrofolate => 5-Methyltetrahydrofolate. 5-Methyltetrahydrofolate + NAD+ <=> 5,10-Methylenetetrahydrofolate + NADH + H+ (R07168, EC 1.5.1.54). Catalysed by methylenetetrahydrofolate reductase (NADH): Msil_3544.
5,10-Methenyltetrahydrofolate => Folinic acid. Folinic acid <=> 5,10-Methenyltetrahydrofolate + H2O (R02300, EC 2.1.2.10). Catalysed by glycine cleavage system T protein (aminomethyltransferase): Msil_3603, Msil_3605, Msil_1217.
Folinic acid => 5,10-Methenyltetrahydrofolate. ATP + Folinic acid + H+ <=> ADP + Orthophosphate + 5,10-Methenyltetrahydrofolate (R02301, EC 6.3.3.2). Catalysed by 5-formyltetrahydrofolate cyclo-ligase: Msil_2279.
5,10-Methenyltetrahydrofolate => Tetrahydrofolate. 5'-Phosphoribosylglycinamide + 5,10-Methenyltetrahydrofolate + H2O <=> 5'-Phosphoribosyl-N-formylglycinamide + Tetrahydrofolate (R04326, EC 2.1.2.2). Catalysed by phosphoribosylglycinamide formyltransferase 1: Msil_0964.
10-Formyltetrahydrofolate => Tetrahydrofolate. L-Methionyl-tRNA + 10-Formyltetrahydrofolate <=> Tetrahydrofolate + N-Formylmethionyl-tRNA (R03940, EC 2.1.2.9). Catalysed by methionyl-tRNA formyltransferase: Msil_1129.
10-Formyltetrahydrofolate <=> Tetrahydrofolate. 10-Formyltetrahydrofolate + 5'-Phosphoribosylglycinamide <=> Tetrahydrofolate + 5'-Phosphoribosyl-N-formylglycinamide (R04325, EC 2.1.2.2). Catalysed by phosphoribosylglycinamide formyltransferase 1: Msil_0964.
10-Formyltetrahydrofolate <=> Tetrahydrofolate. 10-Formyltetrahydrofolate + 1-(5'-Phosphoribosyl)-5-amino-4-imidazolecarboxamide <=> Tetrahydrofolate + 1-(5'-Phosphoribosyl)-5-formamido-4-imidazolecarboxamide (R04560, EC 2.1.2.3). Catalysed by phosphoribosylaminoimidazolecarboxamide formyltransferase / IMP cyclohydrolase: Msil_1571.
Folate => Tetrahydrofolate. Tetrahydrofolate + 2 NAD+ <=> Folate + 2 NADH + 2 H+ (R00937, EC 1.5.1.3). Catalysed by dihydrofolate reductase: Msil_0603.
Folate => Tetrahydrofolate. Tetrahydrofolate + 2 NADP+ <=> Folate + 2 NADPH + 2 H+ (R00940, EC 1.5.1.3). Catalysed by dihydrofolate reductase: Msil_0603.
Folate <=> Dihydrofolate. Dihydrofolate + NAD+ <=> Folate + NADH + H+ (R02235, EC 1.5.1.3). Catalysed by dihydrofolate reductase: Msil_0603.
Folate <=> Dihydrofolate. Dihydrofolate + NADP+ <=> Folate + NADPH + H+ (R02236, EC 1.5.1.3). Catalysed by dihydrofolate reductase: Msil_0603.

Modules complete in this genome:
C1-unit interconversion, prokaryotes (M00140)
Glycine cleavage system (M00621)
